IMP biosynthesis via de novo pathway in Arabis alpina

Class: Purine metabolism. Proteins placed by automatic annotation (unreviewed entries).

Sub-pathway: 5-amino-1-(5-phospho-D-ribosyl)imidazole-4-carboxamide from 5-amino-1-(5-phospho-D-ribosyl)imidazole-4-carboxylate
Step 2 of 2: adenylosuccinate lyase (EC 4.3.2.2). Genes: AALP_Aa7g007000 (A0A087GF66)
  N(6)-(1,2-dicarboxyethyl)-AMP = fumarate + AMP [RHEA:16853]
  (2S)-2-[5-amino-1-(5-phospho-beta-D-ribosyl)imidazole-4-carboxamido]succinate = 5-amino-1-(5-phospho-beta-D-ribosyl)imidazole-4-carboxamide + fumarate [RHEA:23920]

Sub-pathway: IMP from 5-formamido-1-(5-phospho-D-ribosyl)imidazole-4-carboxamide
Step 1 of 1: IMP cyclohydrolase (EC 3.5.4.10); phosphoribosylaminoimidazolecarboxamide formyltransferase (EC 2.1.2.3). Genes: AALP_Aa4g120400 (A0A087H2Q9)
  IMP + H2O = 5-formamido-1-(5-phospho-D-ribosyl)imidazole-4-carboxamide [RHEA:18445]
  (6R)-10-formyltetrahydrofolate + 5-amino-1-(5-phospho-beta-D-ribosyl)imidazole-4-carboxamide = 5-formamido-1-(5-phospho-D-ribosyl)imidazole-4-carboxamide + (6S)-5,6,7,8-tetrahydrofolate [RHEA:22192]

Sub-pathway: N(1)-(5-phospho-D-ribosyl)glycinamide from 5-phospho-alpha-D-ribose 1-diphosphate
Step 1 of 2: amidophosphoribosyltransferase (EC 2.4.2.14). Genes: AALP_Aa7g217600 (A0A087GJQ5), AALP_Aa7g266300 (A0A087GKS9), AALP_Aa3g326300 (A0A087HD68)
  5-phospho-beta-D-ribosylamine + L-glutamate + diphosphate = 5-phospho-alpha-D-ribose 1-diphosphate + L-glutamine + H2O [RHEA:14905]
Step 2 of 2: phosphoribosylamine--glycine ligase (EC 6.3.4.13). Genes: AALP_Aa5g127400 (A0A087GWQ0)
  5-phospho-beta-D-ribosylamine + glycine + ATP = N(1)-(5-phospho-beta-D-ribosyl)glycinamide + ADP + phosphate + H(+) [RHEA:17453]

Sub-pathway: N(2)-formyl-N(1)-(5-phospho-D-ribosyl)glycinamide from N(1)-(5-phospho-D-ribosyl)glycinamide (10-formyl THF route)
Step 1 of 1: phosphoribosylglycinamide formyltransferase 1 (EC 2.1.2.2). Genes: AALP_Aa1g319200 (A0A087HS12)
  N(1)-(5-phospho-beta-D-ribosyl)glycinamide + (6R)-10-formyltetrahydrofolate = N(2)-formyl-N(1)-(5-phospho-beta-D-ribosyl)glycinamide + (6S)-5,6,7,8-tetrahydrofolate + H(+) [RHEA:15053]

Sub-pathway: 5-amino-1-(5-phospho-D-ribosyl)imidazole from N(2)-formyl-N(1)-(5-phospho-D-ribosyl)glycinamide
Step 1 of 2: phosphoribosylformylglycinamidine synthase (EC 6.3.5.3). Genes: AALP_Aa2g182400 (A0A087HIC1)
  N(2)-formyl-N(1)-(5-phospho-beta-D-ribosyl)glycinamide + L-glutamine + ATP + H2O = 2-formamido-N(1)-(5-O-phospho-beta-D-ribosyl)acetamidine + L-glutamate + ADP + phosphate + H(+) [RHEA:17129]

Not placed at a step:
Other members. Genes: AALP_Aa5g095900 (A0A087GW00)
